A6KP05
Organism: Rattus norvegicus (translated from human by orthology)
Identifier: A6KP05

Regulation collected from pathway and interaction resources:
Signalling regulators without a cited paper, each activates A6KP05: Eef2k [Wang]
A0A0G2JSI8 regulates transcription of A6KP05 [HTRIdb; PMID 20610535]
A6HC66 regulates transcription of A6KP05 [HTRIdb; PMID 19828020]
Foxp3 regulates transcription of A6KP05 [HTRIdb; PMID 20554955]
Binding partners, no direction known: A6I5C4 [DOMINO, SPIKE; PMID 17474147]; Abl1 [DOMINO, SPIKE; PMID 17474147]; Fyn [DOMINO, SPIKE; PMID 17474147]; Src [DOMINO, SPIKE; PMID 17474147]